Vesicle trafficking > endocytic trafficking > ubiquitylated cargo adaptation > cargo deubiquitination > deubiquitinase recruiting protein (BRO1)
Erigeron canadensis, MapMan bin assignment (PLAZA 5.0)

Identifier: 22.4.3.2.2
Parent bin: Vesicle trafficking > endocytic trafficking > ubiquitylated cargo adaptation > cargo deubiquitination

Genes assigned to this bin (2):
- ECA233G2027
- ECA234G0471
